Organism: Sus scrofa

Receptors in cell-cell communication lists:
1. ITGA4: listed by ConnectomeDB2025; inferred from the human pair; PMID 28913673

Ligand: ADAM11